Gut microbiome atlas model msp_1799: Cysteine and methionine metabolism
Organism: unclassified Veillonella (metagenomic species pangenome msp_1799)
32 reactions.
The model file names no subsystems; reactions are grouped by the subsystem or pathway that their identifiers have in BiGG, VMH, KEGG or MetaCyc, so a group may be only a fragment of its pathway.

reaction | equation | compartment | EC | gene rule | PMID
rxn00423: serine O-acetyltransferase | Acetyl-CoA + L-Serine -> CoA + O-Acetyl-L-serine | cytosol | 2.3.1.30 | - | -
rxn00649: O3-Acetyl-L-serine acetate-lyase (adding hydrogen sulfide) | H2S + O-Acetyl-L-serine -> Acetate + H+ + L-Cysteine | cytosol | 2.5.1.47, 2.5.1.65, 4.2.99.8 | - | -
rxn02302: O-Acetyl-L-homoserine succinate-lyase (adding cysteine) | L-Cysteine + O-Acetyl-L-homoserine <-> Acetate + Cystathionine | cytosol | 2.5.1.49, 4.2.99.9 | - | -
rxn00566: L-Cysteine L-homocysteine-lyase (deaminating) | H2O + L-Cysteine -> NH3 + Pyruvate + H2S | cytosol | 4.1.99.1, 4.4.1.1, 4.4.1.8 | - | -
rxn01735: L-Cystine Lysteine-lyase (deaminating) | H2O + L-Cystine <-> NH3 + Pyruvate + Thiocysteine | cytosol | 4.4.1.1, 4.4.1.8 | - | -
rxn00952: O-Acetyl-L-homoserine acetate-lyase (adding methanethiol) | H2S + O-Acetyl-L-homoserine -> Acetate + H+ + Homocysteine | cytosol | 2.5.1.49, 4.2.99.8, 4.2.99.10 | - | -
rxn00452: S-Adenosyl-L-methionine:L-homocysteine S-methyltransferase | S-Adenosyl-L-methionine + Homocysteine -> S-Adenosyl-homocysteine + L-Methionine + H+ | cytosol | 2.1.1.10 | - | -
rxn00143: S-Adenosyl-L-homocysteine homocysteinylribohydrolase | H2O + S-Adenosyl-homocysteine <-> Adenine + S-Ribosylhomocysteine | cytosol | 3.2.2.9 | - | -
rxn01021: Methylthioadenosine methylthioribohydrolase | H2O + 5-Methylthioadenosine <-> Adenine + 5-Methylthio-D-ribose | cytosol | 3.2.2.16, 3.2.2.9 | - | -
rxn01022: 5'-Methylthioadenosine:orthophosphate | Phosphate + H+ + 5-Methylthioadenosine <-> Adenine + methylthioribose-1-phosphate | cytosol | 2.4.2.28 | - | -
rxn03057: 5-Methylthio-5-deoxy-D-ribose-1-phosphate ketol-isomerase | methylthioribose-1-phosphate <-> methylthioribulose-1-phosphate | cytosol | 5.3.1.23 | - | -
rxn05104: S-Methyl-5-thio-D-ribulose-1-phosphate hydro-lyase | methylthioribulose-1-phosphate -> H2O + 2,3-diketo5-methylthio-1-phosphopentane | cytosol | 4.2.1.109 | - | -
rxn00126: ATP:L-methione S-adenosyltransferase | H2O + ATP + L-Methionine <-> Phosphate + PPi + S-Adenosyl-L-methionine | cytosol | 2.5.1.6 | - | -
rxn00127: S-Adenosyl-L-methionine carboxy-lyase | S-Adenosyl-L-methionine + H+ -> CO2 + S-Adenosylmethioninamine | cytosol | 4.1.1.50 | - | -
rxn01406: S-Adenosylmethioninamine:putrescine 3-aminopropyltransferase | Putrescine + S-Adenosylmethioninamine -> H+ + 5-Methylthioadenosine + Spermidine | cytosol | 2.5.1.16 | - | -
rxn02061: S-Adenosylmethioninamine:putrescine 3-aminopropyltransferase | Spermidine + S-Adenosylmethioninamine -> H+ + 5-Methylthioadenosine + Spermine | cytosol | 2.5.1.16, 2.5.1.22 | - | -
rxn06799: S-Adenosyl-L-methionine:DNA (cytosine-5-)-methyltransferase | S-Adenosyl-L-methionine + DNA cytosine -> S-Adenosyl-homocysteine + H+ + DNA 5-methylcytosine | cytosol | 2.1.1.37 | - | -
rxn05108: 2-keto-4-methylthiobutyrate transamination | L-Glutamate + 4-methylthio 2-oxobutyrate <-> 2-Oxoglutarate + L-Methionine | cytosol | 2.6.1.5, 2.6.1.57 | - | -
rxn00647: L-Cysteine:2-oxoglutarate aminotransferase | 2-Oxoglutarate + L-Cysteine <-> L-Glutamate + Mercaptopyruvate | cytosol | 2.6.1.3, 2.6.1.1 | - | -
rxn01757: L-Cysteate:2-oxoglutarate aminotransferase | 2-Oxoglutarate + L-Cysteate <-> L-Glutamate + 3-Sulfopyruvate | cytosol | 2.6.1.1 | - | -
rxn01906: 3-Sulfino-L-alanine:2-oxoglutarate aminotransferase | L-Glutamate + 3-Sulfinopyruvate -> 2-Oxoglutarate + 3-Sulfinoalanine | cytosol | 2.6.1.1 | - | -
rxn04934: (R)-2-hydroxyacid:NAD+ oxidoreductase | NADH + H+ + 3-Sulfopyruvate -> NAD + (2R)-3-Sulfolactate | cytosol | 1.1.1.272 | - | -
rxn02228: 3-Mercaptolactate:NAD+ oxidoreductase | NADH + H+ + Mercaptopyruvate -> NAD + 3-Mercaptolactate | cytosol | 1.1.1.27 | - | -
rxn02229: 3-Mercaptopyruvate:cyanide sulfurtransferase | Sulfite + Mercaptopyruvate -> Pyruvate + H+ + H2S2O3 | cytosol | 2.8.1.2 | - | -
rxn06078: O-Acetyl-L-homoserine acetate-lyase (adding methanethiol) | H2S2O3 + O-Acetyl-L-homoserine + trdrd -> Acetate + Sulfite + Homocysteine + trdox | cytosol | 2.5.1.49 | - | -
rxn00693: 5-Methyltetrahydrofolate:L-homocysteine S-methyltransferase | 5-Methyltetrahydrofolate + Homocysteine -> L-Methionine + Tetrahydrofolate | cytosol | 2.1.1.13, 2.1.1.14 | - | -
rxn03052: 5-Methyltetrahydropteroyltri-L-glutamate:L-homocysteine | 5-Methyltetrahydropteroyltri-L-glutamate + Homocysteine -> L-Methionine + Tetrahydropteroyltri-L-glutamate | cytosol | 2.1.1.14 | - | -
rxn05957: O-Succinyl-L-homoserine succinate-lyase (adding cysteine) | H2S + O-Succinyl-L-homoserine -> Succinate + H+ + Homocysteine | cytosol | 2.5.1.48, 4.2.99.9, 2.5.1.- | - | -
rxn00426: L-Serine hydro-lyase (deaminating) | L-Serine <-> H2O + Dehydroalanine | cytosol | 4.3.1.17 | - | -
rxn01303: Acetyl-CoA:L-homoserine O-acetyltransferase | Acetyl-CoA + L-Homoserine -> CoA + O-Acetyl-L-homoserine | cytosol | 2.3.1.31 | - | -
rxn01304: Succinyl-CoA:L-homoserine O-succinyltransferase | Succinyl-CoA + L-Homoserine -> CoA + O-Succinyl-L-homoserine | cytosol | 2.3.1.46 | - | -
rxn00740: O-Succinyl-L-homoserine succinate-lyase (adding cysteine) | H2O + O-Succinyl-L-homoserine -> NH3 + Succinate + H+ + 2-Oxobutyrate | cytosol | 2.5.1.48, 4.2.99.9 | - | -